Organism: Azospirillum lipoferum 4B. Proteins placed by automatic annotation (unreviewed entries).

Sub-pathway: formate from pyruvate
Step 1 of 1: formate C-acetyltransferase (EC 2.3.1.54). Genes: pflB (AZOLI_p30290, G7ZEG7)
  formate + acetyl-CoA = pyruvate + CoA [RHEA:11844]

Pathway: pyruvate fermentation (fermentation) in Azospirillum lipoferum 4B.
